Organism: Bacteroides cellulosilyticus CL02T12C19. Proteins placed by automatic annotation (unreviewed entries).

Sub-pathway: (S)-dihydroorotate from bicarbonate
Step 1 of 3: carbamoyl-phosphate synthase (glutamine-hydrolyzing) (EC 6.3.5.5); glutaminase (EC 3.5.1.2). Genes: carA (HMPREF1062_04569, I9Q7E0)
  hydrogencarbonate + L-glutamine + 2 ATP + H2O = carbamoyl phosphate + L-glutamate + 2 ADP + phosphate + 2 H(+) [RHEA:18633]
  L-glutamine + H2O = L-glutamate + NH4(+) [RHEA:15889]
Step 2 of 3: aspartate carbamoyltransferase (EC 2.1.3.2). Genes: pyrB (HMPREF1062_04237, I9QAS4)
  carbamoyl phosphate + L-aspartate = N-carbamoyl-L-aspartate + phosphate + H(+) [RHEA:20013]

Sub-pathway: orotate from (S)-dihydroorotate (NAD(+) route)
Step 1 of 1: dihydroorotate dehydrogenase (NAD(+)) (EC 1.3.1.14). Genes: pyrD (HMPREF1062_04490, I8VG87)
  (S)-dihydroorotate + NAD(+) = orotate + NADH + H(+) [RHEA:13513]
  (S)-dihydroorotate + A = orotate + AH2 [RHEA:18073]

Sub-pathway: UMP from orotate
Step 1 of 2: orotate phosphoribosyltransferase (EC 2.4.2.10). Genes: pyrE (HMPREF1062_02401, I9FF91)
  orotidine 5'-phosphate + diphosphate = orotate + 5-phospho-alpha-D-ribose 1-diphosphate [RHEA:10380]
Step 2 of 2: orotidine-5'-phosphate decarboxylase (EC 4.1.1.23). Genes: pyrF (HMPREF1062_00314, I9R9L4)
  orotidine 5'-phosphate + H(+) = UMP + CO2 [RHEA:11596]

Not placed at a step:
Member: dihydrouracil dehydrogenase (NAD(+)) (EC 1.3.1.1). Genes: HMPREF1062_01503 (I8W9V2)
  5,6-dihydrothymine + NAD(+) = thymine + NADH + H(+) [RHEA:28791]
  5,6-dihydrouracil + NAD(+) = uracil + NADH + H(+) [RHEA:20189]
Other members. Genes: pyrK (HMPREF1062_04489, I9EY09)

Pathway: UMP biosynthesis via de novo pathway (pyrimidine metabolism) in Bacteroides cellulosilyticus CL02T12C19.
